Pathway: Viral life cycle - HIV-1 - Celerinatantimonas diazotrophica
KEGG pathway cdiz03250
Organism: Celerinatantimonas diazotrophica (Prokaryotes > Bacteria > other Gammaproteobacteria > Celerinatantimonas)
Derived from the reference map by orthology, which does not show that the pathway is active here.
Class: Genetic Information Processing > Information processing in viruses

Genes:
- ppiA (CEDIAZO_02478): Peptidyl-prolyl cis-trans isomerase [K03767; EC 5.2.1.8]
